Fatty acid biosynthesis in Dietzia timorensis

Class: Lipid metabolism. Proteins placed by automatic annotation (unreviewed entries).

Member: beta-ketoacyl-[acyl-carrier-protein] synthase III (EC 2.3.1.180). Genes: fabH (BJL86_3010, A0A173LQ06)
  malonyl-[ACP] + acetyl-CoA + H(+) = 3-oxobutanoyl-[ACP] + CO2 + CoA [RHEA:12080]
Other members. Genes: acpP (BJL86_1284, A0A173LL83)
